A KEGG organism pathway
Organism: Chrysoperla carnea (Eukaryotes > Animals > Insects > other Insecta)
Genes are placed on KEGG's reference pathway by orthology. The organism may not use every step.

## Reaction sequence 1
Step 1: Acyl-CoA + Acetyl-CoA => 3-Oxoacyl-CoA. Acyl-CoA + Acetyl-CoA <=> CoA + 3-Oxoacyl-CoA (R00391, EC 2.3.1.16). Catalysed by acetyl-CoA acyltransferase 2: yip2 (123301502); acetyl-CoA acyltransferase: Mtpbeta (123290986).
Step 2: 3-Oxoacyl-CoA <=> (3S)-3-Hydroxyacyl-CoA. (3S)-3-Hydroxyacyl-CoA + NAD+ <=> 3-Oxoacyl-CoA + NADH + H+ (R01778, EC 1.1.1.211, 1.1.1.35). Catalysed by 3-hydroxyacyl-CoA dehydrogenase: 123299779; enoyl-CoA hydratase / long-chain 3-hydroxyacyl-CoA dehydrogenase: Mtpalpha (123299314).
Step 3: (3S)-3-Hydroxyacyl-CoA <=> trans-2,3-Dehydroacyl-CoA. (3S)-3-Hydroxyacyl-CoA <=> trans-2,3-Dehydroacyl-CoA + H2O (R02685, EC 4.2.1.17). Catalysed by enoyl-CoA hydratase: 123294896, 123295177; enoyl-CoA hydratase / long-chain 3-hydroxyacyl-CoA dehydrogenase: Mtpalpha.
Step 4: trans-2,3-Dehydroacyl-CoA => Acyl-CoA. Acyl-CoA + NADP+ <=> trans-2,3-Dehydroacyl-CoA + NADPH + H+ (R07162, EC 1.3.1.38). Catalysed by mitochondrial enoyl-[acyl-carrier protein] reductase / trans-2-enoyl-CoA reductase: 123300226.
Step 5: From the substrate of step 1: Butanoyl-CoA + Acetyl-CoA => 3-Oxohexanoyl-CoA. Acetyl-CoA + Butanoyl-CoA <=> CoA + 3-Oxohexanoyl-CoA (R01177, EC 2.3.1.16). Catalysed by acetyl-CoA acyltransferase 2: yip2; acetyl-CoA acyltransferase: Mtpbeta.
Step 6: 3-Oxohexanoyl-CoA <=> (S)-Hydroxyhexanoyl-CoA. (S)-Hydroxyhexanoyl-CoA + NAD+ <=> 3-Oxohexanoyl-CoA + NADH + H+ (R04748, EC 1.1.1.211, 1.1.1.35). Catalysed by 3-hydroxyacyl-CoA dehydrogenase: 123299779; enoyl-CoA hydratase / long-chain 3-hydroxyacyl-CoA dehydrogenase: Mtpalpha.
Step 7: (S)-Hydroxyhexanoyl-CoA <=> trans-Hex-2-enoyl-CoA. (S)-Hydroxyhexanoyl-CoA <=> trans-Hex-2-enoyl-CoA + H2O (R04749, EC 4.2.1.17). Catalysed by enoyl-CoA hydratase: 123294896, 123295177; enoyl-CoA hydratase / long-chain 3-hydroxyacyl-CoA dehydrogenase: Mtpalpha.
Step 8: trans-Hex-2-enoyl-CoA => Hexanoyl-CoA. trans-Hex-2-enoyl-CoA + NADPH + H+ <=> Hexanoyl-CoA + NADP+ (R06985, EC 1.3.1.38). Catalysed by mitochondrial enoyl-[acyl-carrier protein] reductase / trans-2-enoyl-CoA reductase: 123300226.
Step 9: Hexanoyl-CoA + Acetyl-CoA => 3-Oxooctanoyl-CoA. Hexanoyl-CoA + Acetyl-CoA <=> CoA + 3-Oxooctanoyl-CoA (R04747, EC 2.3.1.16). Catalysed by acetyl-CoA acyltransferase 2: yip2; acetyl-CoA acyltransferase: Mtpbeta.
Step 10: 3-Oxooctanoyl-CoA <=> (S)-3-Hydroxyoctanoyl-CoA. (S)-3-Hydroxyoctanoyl-CoA + NAD+ <=> 3-Oxooctanoyl-CoA + NADH + H+ (R04745, EC 1.1.1.211, 1.1.1.35). Catalysed by 3-hydroxyacyl-CoA dehydrogenase: 123299779; enoyl-CoA hydratase / long-chain 3-hydroxyacyl-CoA dehydrogenase: Mtpalpha.
Step 11: (S)-3-Hydroxyoctanoyl-CoA <=> trans-Oct-2-enoyl-CoA. (S)-3-Hydroxyoctanoyl-CoA <=> trans-Oct-2-enoyl-CoA + H2O (R04746, EC 4.2.1.17). Catalysed by enoyl-CoA hydratase: 123294896, 123295177; enoyl-CoA hydratase / long-chain 3-hydroxyacyl-CoA dehydrogenase: Mtpalpha.
Step 12: trans-Oct-2-enoyl-CoA => Octanoyl-CoA. Octanoyl-CoA + NADP+ <=> trans-Oct-2-enoyl-CoA + NADPH + H+ (R03776, EC 1.3.1.38). Catalysed by mitochondrial enoyl-[acyl-carrier protein] reductase / trans-2-enoyl-CoA reductase: 123300226.
Step 13: Octanoyl-CoA + Acetyl-CoA => 3-Oxodecanoyl-CoA. Octanoyl-CoA + Acetyl-CoA <=> CoA + 3-Oxodecanoyl-CoA (R03778, EC 2.3.1.16). Catalysed by acetyl-CoA acyltransferase 2: yip2; acetyl-CoA acyltransferase: Mtpbeta.
Step 14: 3-Oxodecanoyl-CoA <=> (S)-Hydroxydecanoyl-CoA. (S)-Hydroxydecanoyl-CoA + NAD+ <=> 3-Oxodecanoyl-CoA + NADH + H+ (R04743, EC 1.1.1.211, 1.1.1.35). Catalysed by 3-hydroxyacyl-CoA dehydrogenase: 123299779; enoyl-CoA hydratase / long-chain 3-hydroxyacyl-CoA dehydrogenase: Mtpalpha.
Step 15: (S)-Hydroxydecanoyl-CoA <=> trans-Dec-2-enoyl-CoA. (S)-Hydroxydecanoyl-CoA <=> trans-Dec-2-enoyl-CoA + H2O (R04744, EC 4.2.1.17). Catalysed by enoyl-CoA hydratase: 123294896, 123295177; enoyl-CoA hydratase / long-chain 3-hydroxyacyl-CoA dehydrogenase: Mtpalpha.
Step 16: trans-Dec-2-enoyl-CoA => Decanoyl-CoA. Decanoyl-CoA + NADP+ <=> trans-Dec-2-enoyl-CoA + NADPH + H+ (R04753, EC 1.3.1.38). Catalysed by mitochondrial enoyl-[acyl-carrier protein] reductase / trans-2-enoyl-CoA reductase: 123300226.
Step 17: Decanoyl-CoA + Acetyl-CoA => 3-Oxododecanoyl-CoA. Decanoyl-CoA + Acetyl-CoA <=> CoA + 3-Oxododecanoyl-CoA (R04742, EC 2.3.1.16). Catalysed by acetyl-CoA acyltransferase 2: yip2; acetyl-CoA acyltransferase: Mtpbeta.
Step 18: 3-Oxododecanoyl-CoA <=> (S)-3-Hydroxydodecanoyl-CoA. (S)-3-Hydroxydodecanoyl-CoA + NAD+ <=> 3-Oxododecanoyl-CoA + NADH + H+ (R04741, EC 1.1.1.211, 1.1.1.35). Catalysed by 3-hydroxyacyl-CoA dehydrogenase: 123299779; enoyl-CoA hydratase / long-chain 3-hydroxyacyl-CoA dehydrogenase: Mtpalpha.
Step 19: (S)-3-Hydroxydodecanoyl-CoA <=> 2-trans-Dodecenoyl-CoA. (S)-3-Hydroxydodecanoyl-CoA <=> 2-trans-Dodecenoyl-CoA + H2O (R04170, EC 4.2.1.17). Catalysed by enoyl-CoA hydratase: 123294896, 123295177; enoyl-CoA hydratase / long-chain 3-hydroxyacyl-CoA dehydrogenase: Mtpalpha.
Step 20: 2-trans-Dodecenoyl-CoA => Lauroyl-CoA. Lauroyl-CoA + NADP+ <=> 2-trans-Dodecenoyl-CoA + NADPH + H+ (R03856, EC 1.3.1.38). Catalysed by mitochondrial enoyl-[acyl-carrier protein] reductase / trans-2-enoyl-CoA reductase: 123300226.
Step 21: Lauroyl-CoA + Acetyl-CoA => 3-Oxotetradecanoyl-CoA. Lauroyl-CoA + Acetyl-CoA <=> CoA + 3-Oxotetradecanoyl-CoA (R03858, EC 2.3.1.16). Catalysed by acetyl-CoA acyltransferase 2: yip2; acetyl-CoA acyltransferase: Mtpbeta.
Step 22: 3-Oxotetradecanoyl-CoA <=> (S)-3-Hydroxytetradecanoyl-CoA. (S)-3-Hydroxytetradecanoyl-CoA + NAD+ <=> 3-Oxotetradecanoyl-CoA + NADH (R04739, EC 1.1.1.211, 1.1.1.35). Catalysed by 3-hydroxyacyl-CoA dehydrogenase: 123299779; enoyl-CoA hydratase / long-chain 3-hydroxyacyl-CoA dehydrogenase: Mtpalpha.
Step 23: (S)-3-Hydroxytetradecanoyl-CoA <=> trans-Tetradec-2-enoyl-CoA. (S)-3-Hydroxytetradecanoyl-CoA <=> trans-Tetradec-2-enoyl-CoA + H2O (R04740, EC 4.2.1.17). Catalysed by enoyl-CoA hydratase: 123294896, 123295177; enoyl-CoA hydratase / long-chain 3-hydroxyacyl-CoA dehydrogenase: Mtpalpha.
Step 24: trans-Tetradec-2-enoyl-CoA => Tetradecanoyl-CoA. Tetradecanoyl-CoA + NADP+ <=> trans-Tetradec-2-enoyl-CoA + NADPH + H+ (R03989, EC 1.3.1.38). Catalysed by mitochondrial enoyl-[acyl-carrier protein] reductase / trans-2-enoyl-CoA reductase: 123300226.
Step 25: Tetradecanoyl-CoA + Acetyl-CoA => 3-Oxopalmitoyl-CoA. Tetradecanoyl-CoA + Acetyl-CoA <=> CoA + 3-Oxopalmitoyl-CoA (R03991, EC 2.3.1.16). Catalysed by acetyl-CoA acyltransferase 2: yip2; acetyl-CoA acyltransferase: Mtpbeta.
Step 26: 3-Oxopalmitoyl-CoA <=> (S)-3-Hydroxyhexadecanoyl-CoA. (S)-3-Hydroxyhexadecanoyl-CoA + NAD+ <=> 3-Oxopalmitoyl-CoA + NADH + H+ (R04737, EC 1.1.1.211, 1.1.1.35). Catalysed by 3-hydroxyacyl-CoA dehydrogenase: 123299779; enoyl-CoA hydratase / long-chain 3-hydroxyacyl-CoA dehydrogenase: Mtpalpha.
Step 27: (S)-3-Hydroxyhexadecanoyl-CoA <=> trans-Hexadec-2-enoyl-CoA. (S)-3-Hydroxyhexadecanoyl-CoA <=> trans-Hexadec-2-enoyl-CoA + H2O (R04738, EC 4.2.1.17). Catalysed by enoyl-CoA hydratase: 123294896, 123295177; enoyl-CoA hydratase / long-chain 3-hydroxyacyl-CoA dehydrogenase: Mtpalpha.
Step 28: trans-Hexadec-2-enoyl-CoA => Palmitoyl-CoA. Palmitoyl-CoA + NADP+ <=> trans-Hexadec-2-enoyl-CoA + NADPH + H+ (R01278, EC 1.3.1.38). Catalysed by mitochondrial enoyl-[acyl-carrier protein] reductase / trans-2-enoyl-CoA reductase: 123300226.

## Further reactions
* Palmitoyl-CoA => Hexadecanoic acid. Palmitoyl-CoA + H2O <=> CoA + Hexadecanoic acid (R01274, EC 3.1.2.22). Catalysed by palmitoyl-protein thioesterase: Ppt1 (123297415), Ppt2 (123305145).
* Malonyl-CoA + Very-long-chain acyl-CoA => Very-long-chain 3-oxoacyl-CoA. Very-long-chain acyl-CoA + Malonyl-CoA <=> Very-long-chain 3-oxoacyl-CoA + CO2 + CoA (R10825, EC 2.3.1.199). Catalysed by elongation of very long chain fatty acids protein 6: Baldspot (123305004); elongation of very long chain fatty acids protein 4: 123292128, 123299339; elongation of very long chain fatty acids protein 7: 123290631, 123290655, 123304522, 123305622.
* Very-long-chain 3-oxoacyl-CoA => Very-long-chain (3R)-3-hydroxyacyl-CoA. Very-long-chain (3R)-3-hydroxyacyl-CoA + NADP+ <=> Very-long-chain 3-oxoacyl-CoA + NADPH + H+ (R10826, EC 1.1.1.330). Catalysed by 17beta-estradiol 17-dehydrogenase / very-long-chain 3-oxoacyl-CoA reductase: 123291914.
* Very-long-chain (3R)-3-hydroxyacyl-CoA => Very-long-chain trans-2,3-dehydroacyl-CoA. Very-long-chain (3R)-3-hydroxyacyl-CoA <=> Very-long-chain trans-2,3-dehydroacyl-CoA + H2O (R10827, EC 4.2.1.134). Catalysed by very-long-chain (3R)-3-hydroxyacyl-CoA dehydratase: Hacd1 (123290514), Hacd2 (123301830).
* Very-long-chain trans-2,3-dehydroacyl-CoA => Long-chain acyl-CoA. Very-long-chain acyl-CoA + NADP+ <=> Very-long-chain trans-2,3-dehydroacyl-CoA + NADPH + H+ (R10828, EC 1.3.1.93). Catalysed by very-long-chain enoyl-CoA reductase: Sc2 (123302100).

Name of this pathway: Fatty acid elongation - Chrysoperla carnea
KEGG pathway ccrn00062
Class: Metabolism > Lipid metabolism

## Modules complete in this genome
* Fatty acid elongation in endoplasmic reticulum (M00415)
* Fatty acid elongation in mitochondria (M00085)
